Upstream protein: MMP10
Organism: Homo sapiens
Modification: phosphorylation
Evidence: text mining, prediction, high-throughput screens or automatic expansion of pathway diagrams; not curated as such by hand; the effect may be indirect
Protein name: Stromelysin-2

Proteins and sites reported downstream:
1. EGFR: Tyr869 [REACH; PMID 33436543]